G beta:gamma signalling through PLC beta

Organism: Mus musculus
Source: Reactome R-MMU-418217

Inferred computationally, by protein orthology, from the curated human pathway; names of forms and residue numbers follow that pathway's proteins.

PMID: 8383116

Parent pathway: G-protein beta:gamma signalling

Steps in order:

1. Gbeta:gamma activation of PLC beta
Inputs: PLC-beta 1/2/3 [cytosol] + G-protein beta-gamma complex [plasma membrane]
Outputs: G-protein beta-gamma:PLC beta 1/2/3 [plasma membrane]
Where:
  PLC-beta 1/2/3 = any of PLCB1, PLCB2, PLCB3
  G-protein beta-gamma complex = complex of GNB, G-protein gamma subunit
  GNB = any of Gnb1, Gnb2, Gnb3, Gnb4, Gnb5
  G-protein gamma subunit = any of Gng2, GNG3, GNG4, GNG5, GNG7, GNG8, GNGT2, GNG10, GNG11, GNG12, Gng13, GNGT1
  G-protein beta-gamma:PLC beta 1/2/3 = complex of PLC-beta 1/2/3, G-protein beta-gamma complex
PMID: 15611108, 17115053
Follows, from another pathway: Dissociation of the P2Y purinoceptor 12:Gi complex (in ADP signalling through P2Y purinoceptor 12); Dissociation of the P2Y purinoceptor 1:Gq complex (in ADP signalling through P2Y purinoceptor 1); Thrombin-activated PARs:Gq (active) dissociate (in Thrombin signalling through proteinase activated receptors (PARs)); Thrombin-activated PARs:G12/13 (active) dissociate (in Thrombin signalling through proteinase activated receptors (PARs)); The Ligand:GPCR:Gi complex dissociates (in G alpha (i) signalling events); The Ligand:GPCR:Gz complex dissociates (in G alpha (z) signalling events); The Ligand:GPCR:Gq complex dissociates (in G alpha (q) signalling events); The Ligand:GPCR:G12/13 complex dissociates (in G alpha (12/13) signalling events); G-protein subunits dissociate from WNT:FZD complex (in Ca2+ pathway)
Next: step 2

2. PLC beta-mediated PIP2 hydrolysis
Inputs: PIP2 [plasma membrane]
Outputs: DAG [plasma membrane] + IP3 [cytosol]
Enzyme or catalyst: G-protein beta-gamma:PLC beta 1/2/3 [plasma membrane], C-type glycerophospholipase activity (EC 3.1.4.3)
Where:
  PIP2 = 1-phosphatidyl-1D-myo-inositol 4,5-bisphosphate(5-)
  DAG = 1,2-diacyl-sn-glycerol
  IP3 = 1D-myo-inositol 1,4,5-trisphosphate(6-)
PMID: 11015615, 2841328
Leads on, in another pathway, to: Binding of IP3 to IP3 receptor (in Effects of PIP2 hydrolysis); DAG is metabolized by DAGL to 2-AG (in Arachidonate production from DAG); Activation of conventional Protein Kinase C (in Response to elevated platelet cytosolic Ca2+); DAG kinase produces phosphatidic acid from DAG (in Effects of PIP2 hydrolysis); DAG activation of TRPC channels (in Effects of PIP2 hydrolysis); Activation of Protein Kinase C novel isoforms (in Effects of PIP2 hydrolysis)

Members (20): Gnb1, Gnb2, Gnb3, Gnb4, Gnb5, Gng10, Gng11, Gng12, Gng13, Gng2, Gng3, Gng4, Gng5, Gng7, Gng8, Gngt1, Gngt2, Plcb1, Plcb2, Plcb3